A KEGG organism pathway
Organism: Acinetobacter pseudolwoffii XMC5X702 (Prokaryotes > Bacteria > other Gammaproteobacteria > Moraxellales)
The steps and any description are KEGG's general ones. This genome's genes are matched to them by orthology.
Only part of this genome's gene assignments is listed here.

Genes:
* gspF (LDO52_12835): general secretion pathway protein F [K02455]
* gspK (LDO52_05790): general secretion pathway protein K [K02460]
* secE (LDO52_13065): preprotein translocase subunit SecE [K03073]
* secG (LDO52_01175): preprotein translocase subunit SecG [K03075]
* secY (LDO52_02070): preprotein translocase subunit SecY [K03076]

Name of this pathway: Bacterial secretion system - Acinetobacter pseudolwoffii XMC5X702
KEGG pathway apse03070
Class: Environmental Information Processing > Membrane transport
